A KEGG organism pathway
Organism: Brachybacterium ginsengisoli (Prokaryotes > Bacteria > Actinomycetota > Brachybacterium)
Projected from a reference pathway through KEGG orthologs, so not all of it need apply to this organism.

Reactions
* Dolichyl phosphate D-mannose + [Protein]-L-serine => (Man)1 (Ser/Thr)1. Dolichyl phosphate D-mannose + [Protein]-L-serine <=> Dolichyl phosphate + G13027 (R07620, EC 2.4.1.109). Catalysed by dolichyl-phosphate-mannose-protein mannosyltransferase: CFK41_10280.

The pathway described above: Mannose type O-glycan biosynthesis - Brachybacterium ginsengisoli
KEGG pathway bgg00515
Class: Metabolism > Glycan biosynthesis and metabolism

Biosynthesis of mammalian O-mannosyl glycans is initiated by the transfer of mannose from mannose-P-Dol to serine or threonine residue, followed by extensions with N-acetylglucosamine (GlcNAc) and galactose (Gal) to generate core M1, M2 and M3 glycans. Core M1 and M2 glycans can then be further attached by fucose residues, sialic acid terminals and sulfatded glucuroinc acid terminals. Core M3 glycan is involved in the synthesis of alpha-dystroglycan, a heavily glycosylated protein found in muscle and brain tissues. Core M3 glycan contains a tandem repeat of ribitol 5-phosphate (Rbo5P) and -alpha3-GlcA-beta3-Xyl- repeating structures. Defects of genes encoding core glycans and modified core M3 glycans are associated with various congenital diseases, such as muscular dystrophies caused by reduced O-mannosylation of alpha-dystroglycan in skeletal muscles.
